A KEGG organism pathway
Organism: Ktedonobacteria bacterium brp13 (Prokaryotes > Bacteria > Chloroflexota > unclassified Ktedonobacteria)
Genes are placed on KEGG's reference pathway by orthology. The organism may not use every step.

Reactions
  Cyclohexa-1,5-diene-1-carbonyl-CoA <=> 6-Hydroxycyclohex-1-ene-1-carbonyl-CoA. Cyclohexa-1,5-diene-1-carbonyl-CoA + H2O <=> 6-Hydroxycyclohex-1-ene-1-carbonyl-CoA (R05597, EC 4.2.1.100). Catalysed by cyclohexa-1,5-dienecarbonyl-CoA hydratase: ccbrp13_51030.
  Catechol => 2-Hydroxymuconate semialdehyde. Catechol + Oxygen <=> 2-Hydroxymuconate semialdehyde (R00816, EC 1.13.11.2). Catalysed by catechol 2,3-dioxygenase: catE (ccbrp13_02440).
  3-Oxoadipyl-CoA => Succinyl-CoA + Acetyl-CoA. Succinyl-CoA + Acetyl-CoA <=> CoA + 3-Oxoadipyl-CoA (R00829, EC 2.3.1.16). Catalysed by acetyl-CoA acyltransferase: ccbrp13_41220, fadA (ccbrp13_53970).
  3-Hydroxypimeloyl-CoA => 3-Oxopimeloyl-CoA. 3-Hydroxypimeloyl-CoA + NAD+ <=> 3-Oxopimeloyl-CoA + NADH + H+ (R05305, EC 1.1.1.35). Catalysed by 3-hydroxyacyl-CoA dehydrogenase: ccbrp13_41230.
  3-Oxopimeloyl-CoA => Glutaryl-CoA. 3-Oxopimeloyl-CoA + CoA <=> Glutaryl-CoA + Acetyl-CoA (R05586, EC 2.3.1.16). Catalysed by acetyl-CoA acyltransferase: ccbrp13_41220, fadA.
  Glutaryl-CoA => Crotonoyl-CoA. Glutaryl-CoA + Electron-transferring flavoprotein <=> Crotonoyl-CoA + Reduced electron-transferring flavoprotein + CO2 (R02488, EC 1.3.8.6). Catalysed by glutaryl-CoA dehydrogenase: ccbrp13_57780.
  Crotonoyl-CoA => (S)-3-Hydroxybutanoyl-CoA. (S)-3-Hydroxybutanoyl-CoA <=> Crotonoyl-CoA + H2O (R03026, EC 4.2.1.17). Catalysed by enoyl-CoA hydratase: ccbrp13_49720.
  (S)-3-Hydroxybutanoyl-CoA => Acetoacetyl-CoA. (S)-3-Hydroxybutanoyl-CoA + NADP+ <=> Acetoacetyl-CoA + NADPH + H+ (R01976, EC 1.1.1.157). Catalysed by 3-hydroxybutyryl-CoA dehydrogenase: ccbrp13_68010.
  Acetoacetyl-CoA => Acetyl-CoA. 2 Acetyl-CoA <=> CoA + Acetoacetyl-CoA (R00238, EC 2.3.1.16, 2.3.1.9). Catalysed by acetyl-CoA C-acetyltransferase: ccbrp13_39760; acetyl-CoA acyltransferase: ccbrp13_41220, fadA.
  3-Sulfocatechol => 2-Hydroxymuconate. 3-Sulfocatechol + Oxygen + H2O <=> 2-Hydroxymuconate + Sulfite (R07795, EC 1.13.11.2). Catalysed by catechol 2,3-dioxygenase: catE.

Name of this pathway: Benzoate degradation - Ktedonobacteria bacterium brp13
KEGG pathway kbb00362
Class: Metabolism > Xenobiotics biodegradation and metabolism
